Purine nucleoside salvage in Rugamonas brunnea

Class: Purine metabolism. Proteins placed by automatic annotation (unreviewed entries).

Other members. Genes: xapA (H3H37_05220, A0A7W2IAT9)
